L-valine biosynthesis in Catellatospora chokoriensis

Class: Amino-acid biosynthesis. Proteins placed by automatic annotation (unreviewed entries).

Sub-pathway: L-valine from pyruvate
Step 1 of 4: acetolactate synthase (EC 2.2.1.6). Genes: Cch02nite_08080 (A0A8J3K0W3), ilvH (Cch02nite_08090, A0A8J3NQS9)
  2 pyruvate + H(+) = (2S)-2-acetolactate + CO2 [RHEA:25249]
Step 3 of 4: dihydroxy-acid dehydratase (EC 4.2.1.9). Genes: ilvD (Cch02nite_08060, A0A8J3JM26)
  (2R,3R)-2,3-dihydroxy-3-methylpentanoate = (S)-3-methyl-2-oxopentanoate + H2O [RHEA:27694]
  (2R)-2,3-dihydroxy-3-methylbutanoate = 3-methyl-2-oxobutanoate + H2O [RHEA:24809]
Step 4 of 4: branched-chain-amino-acid transaminase (EC 2.6.1.42). Genes: ilvE1 (Cch02nite_81310, A0A8J3K884)
  L-leucine + 2-oxoglutarate = 4-methyl-2-oxopentanoate + L-glutamate [RHEA:18321]
  L-valine + 2-oxoglutarate = 3-methyl-2-oxobutanoate + L-glutamate [RHEA:24813]
  L-isoleucine + 2-oxoglutarate = (S)-3-methyl-2-oxopentanoate + L-glutamate [RHEA:24801]
